External stimuli response > pathogen > pattern-triggered immunity (PTI) network > bacterial elicitor response > FLS2-BAK1 flagellin receptor complex > dynamically associated protein kinase (BIK1)
Beta vulgaris subsp. vulgaris, MapMan bin assignment (MapMan store resource 534)

Identifier: 26.9.1.1.1.3
Parent bin: External stimuli response > pathogen > pattern-triggered immunity (PTI) network > bacterial elicitor response > FLS2-BAK1 flagellin receptor complex

Genes assigned to this bin (2):
- bv5_111200_catn
- bv7_173800_yxri
